GMP biosynthesis in Aliivibrio wodanis

Class: Purine metabolism. Proteins placed by automatic annotation (unreviewed entries).

Sub-pathway: GMP from XMP (L-Gln route)
Step 1 of 1: GMP synthase (glutamine-hydrolyzing) (EC 6.3.5.2). Genes: guaA (AWOD_I_0613, A0A090IKG2)
  XMP + L-glutamine + ATP + H2O = GMP + L-glutamate + AMP + diphosphate + 2 H(+) [RHEA:11680]
